AGORA2 Pseudoramibacter alactolyticus ATCC 23263: Arginine and proline metabolism
Organism: Pseudoramibacter alactolyticus ATCC 23263
17 reactions and 21 genes.
Reactions are grouped by the subsystem they have in other AGORA2 strains.

- 1-Pyrroline-4-hydroxy-2-carboxylate + H2O + H+ <-> 2,5-Dioxopentanoate + Ammonium in the cytoplasm. 1-Pyrroline-4-hydroxy-2-carboxylate aminohydrolase (decyclizing) (EC 3.5.4.22), encoded by g.3589.peg.1477.
- N-acetyl-L-glutamate(2-) + ATP -> N-acetyl-L-gamma-glutamyl phosphate(3-) + ADP in the cytoplasm. acetylglutamate kinase (EC 2.7.2.8), encoded by 887929.3.244_19_1.peg.
- N(2)-acetyl-L-ornithine + Carbamoyl phosphate -> N-Acetyl-L-citrulline + phosphate in the cytoplasm. N-acetylornithine carbamoyltransferase (EC 2.1.3.9), encoded by 887929.3.peg.2394.
- N(2)-acetyl-L-ornithine + 2-Oxoglutarate <-> 2-acetamido-5-oxopentanoate + L-glutamate in the cytoplasm. acetylornithine transaminase (EC 2.6.1.11), encoded by 887929.3.245_7.peg.
- ATP + L-glutamate -> ADP + L-Glutamate 5-phosphate in the cytoplasm. glutamate 5-kinase (EC 2.7.2.11), encoded by 887929.3.310.peg.
- L-Glutamate 5-phosphate + H+ + NADPH <-> L-Glutamate 5-semialdehyde + NADP+ + phosphate in the cytoplasm. Glutamate-5-semialdehyde dehydrogenase, reversible (EC 1.2.1.41), encoded by 887929.3.2397.peg.
- 2-Oxoglutarate + erythro-4-hydroxy-L-glutamate(1-) -> 4-hydroxy-2-oxoglutarate(2-) + L-glutamate in the cytoplasm. L-Erythro-4-Hydroxyglutamate:2-Oxoglutarate Aminotransferase (EC 2.6.1.1), encoded by g.3589.peg.1302 or g.3589.peg.702 or g.3589.peg.2010 or g.3589.peg.923.
- gamma-glutamyl-gamma-butyraldehyde + H2O + NADP+ <-> gamma-glutamyl-gamma aminobutyric acid + 2 H+ + NADPH in the cytoplasm. gamma-glutamyl-gamma aminobutyric acid dehydrogenase (EC 1.2.1.-), encoded by g.3589.peg.966.
- gamma-glutamyl-gamma-butyraldehyde + H2O + NAD+ <-> gamma-glutamyl-gamma aminobutyric acid + 2 H+ + NADH in the cytoplasm. Gamma-glutamyl-gamma aminobutyric acid dehydrogenase, NAD (EC 1.2.1.-), encoded by g.3589.peg.966.
- 5-Methylthioadenosine + H2O -> 5-Methylthio-D-ribose + Adenine in the cytoplasm. methylthioadenosine nucleosidase (EC 3.2.2.16), encoded by (g.3589.peg.403 or g.3589.peg.205) and (g.3589.peg.205 or g.3589.peg.403).
- 5-Methylthio-D-ribose + ATP -> 5-Methylthio-5-deoxy-D-ribose 1-phosphate + ADP + H+ in the cytoplasm. 5-methylthioribose kinase (EC 2.7.1.100), encoded by g.3589.peg.1761 or g.3589.peg.104.
- 5-Methylthio-5-deoxy-D-ribose 1-phosphate <-> 5-Methylthio-5-deoxy-D-ribulose 1-phosphate in the cytoplasm. 5-Methylthioribose-1-Phosphate Isomerase (EC 5.3.1.23), encoded by g.3589.peg.2335.
- 5-Methylthioadenosine + phosphate -> 5-Methylthio-5-deoxy-D-ribose 1-phosphate + Adenine in the cytoplasm. 5-Methylthioadenosine Phosphorylase (EC 2.4.2.28), encoded by g.3589.peg.2287.
- NADP+ + L-proline <-> 1-Pyrroline-5-carboxylate + 2 H+ + NADPH in the cytoplasm. L-ProlineNADP+ 5-oxidoreductase (EC 1.5.1.2), encoded by 887929.3.peg.78.
- NAD+ + L-proline -> 1-Pyrroline-5-carboxylate + 2 H+ + NADH in the cytoplasm. L-ProlineNAD+ 5-Oxidoreductase (EC 1.5.1.2, 1.5.99.8), encoded by g.3589.peg.2184.
- trans-4-hydroxy-L-proline + FAD <-> L-1-Pyrroline-3-hydroxy-5-carboxylate + FADH2 + H+ in the cytoplasm. Proline dehydrogenase (trans-4-Hydroxy-L-proline) (EC 1.5.99.8), encoded by g.3589.peg.722.
- L-proline <-> D-proline in the cytoplasm. proline racemase (EC 5.1.1.4), encoded by g.3589.peg.838.

Genes: g.3589.peg.1477, 887929.3.244_19_1.peg, 887929.3.peg.2394, 887929.3.245_7.peg, g.3589.peg.1302, g.3589.peg.702, g.3589.peg.2010, g.3589.peg.923, 887929.3.2397.peg, g.3589.peg.966, 887929.3.310.peg, g.3589.peg.403, g.3589.peg.205, g.3589.peg.2287, g.3589.peg.2335, g.3589.peg.1761, g.3589.peg.104, 887929.3.peg.78, g.3589.peg.2184, g.3589.peg.722, g.3589.peg.838